Pathway: O-Antigen nucleotide sugar biosynthesis - Moraxella ovis
KEGG pathway moi00541
Organism: Moraxella ovis (Prokaryotes > Bacteria > other Gammaproteobacteria > Moraxella)
The steps and any description are KEGG's general ones. This genome's genes are matched to them by orthology.
Class: Metabolism > Glycan biosynthesis and metabolism

CMP-KDO biosynthesis, ribulose-5P => CMP-KDO (module M00063, complete in this genome):
Step 1: D-Ribulose 5-phosphate <=> D-Arabinose 5-phosphate. D-Arabinose 5-phosphate <=> D-Ribulose 5-phosphate (R01530, EC 5.3.1.13). Catalysed by arabinose-5-phosphate isomerase: MOVS_05920.
Step 2: D-Arabinose 5-phosphate => 3-Deoxy-D-manno-octulosonate 8-phosphate. 3-Deoxy-D-manno-octulosonate 8-phosphate + Orthophosphate <=> Phosphoenolpyruvate + D-Arabinose 5-phosphate + H2O (R03254, EC 2.5.1.55). Catalysed by 2-dehydro-3-deoxyphosphooctonate aldolase (KDO 8-P synthase): MOVS_03095.
Step 3: 3-Deoxy-D-manno-octulosonate 8-phosphate => 3-Deoxy-D-manno-octulosonate. 3-Deoxy-D-manno-octulosonate 8-phosphate + H2O <=> 3-Deoxy-D-manno-octulosonate + Orthophosphate (R03350, EC 3.1.3.45). Catalysed by 3-deoxy-D-manno-octulosonate 8-phosphate phosphatase (KDO 8-P phosphatase): MOVS_05915.
Step 4: 3-Deoxy-D-manno-octulosonate => CMP-3-deoxy-D-manno-octulosonate. CTP + 3-Deoxy-D-manno-octulosonate <=> Diphosphate + CMP-3-deoxy-D-manno-octulosonate (R03351, EC 2.7.7.38). Catalysed by 3-deoxy-manno-octulosonate cytidylyltransferase (CMP-KDO synthetase): MOVS_06315.

Further reactions:
  UDP-glucose => UDP-glucuronate. UDP-glucose + H2O + 2 NAD+ <=> UDP-glucuronate + 2 NADH + 2 H+ (R00286, EC 1.1.1.22). Catalysed by UDPglucose 6-dehydrogenase: MOVS_00415.
  D-Mannose 1-phosphate <=> GDP-mannose. GTP + D-Mannose 1-phosphate <=> Diphosphate + GDP-mannose (R00885, EC 2.7.7.13). Catalysed by mannose-1-phosphate guanylyltransferase: cpsB (MOVS_04520).
  D-Glucose 1-phosphate <=> UDP-glucose. UTP + D-Glucose 1-phosphate <=> Diphosphate + UDP-glucose (R00289, EC 2.7.7.9). Catalysed by UTP--glucose-1-phosphate uridylyltransferase: MOVS_00405.
  N-Acetyl-alpha-D-glucosamine 1-phosphate => UDP-N-acetyl-alpha-D-glucosamine. UTP + N-Acetyl-alpha-D-glucosamine 1-phosphate <=> Diphosphate + UDP-N-acetyl-alpha-D-glucosamine (R00416, EC 2.7.7.23). Catalysed by bifunctional UDP-N-acetylglucosamine pyrophosphorylase / glucosamine-1-phosphate N-acetyltransferase: glmU (MOVS_00810).

Modules complete in this genome:
  CMP-KDO biosynthesis, ribulose-5P => CMP-KDO (M00063)
